CoA synthesis in Enterococcus faecalis ERR2230129
Subsystem of AGORA2 Enterococcus faecalis ERR2230129, a genome-scale metabolic model of Enterococcus faecalis ERR2230129, version 2.01. It holds 8 reactions and 8 genes.

- apoprotein + CoA => acyl carrier protein + H+ + adenosine 3,5-bismonophosphate(4-) in the cytosol. acyl-carrier protein synthase (EC 2.7.8.7), encoded by ERR2230129.contigs.RAST.CDS.241.
- 2-Dehydropantoate + H+ + NADPH <=> NADP+ + (R)-Pantoate in the cytosol. 2 dehydropantoate 2 reductase (EC 1.1.1.169), encoded by ERR2230129.contigs.RAST.CDS.2102 or ERR2230129.contigs.RAST.CDS.1479.
- ATP + (R)-Pantothenate => D-4-Phosphopantothenate + ADP + H+ in the cytosol. Pantothenate Kinase (EC 2.7.1.33), encoded by ERR2230129.contigs.RAST.CDS.2416.
- D-4-Phosphopantothenate + ATP + L-cysteine => N-((R)-4-Phosphopantothenoyl)-L-cysteine + AMP + H+ + Diphosphate in the cytosol. Phosphopantothenate-Cysteine Ligase (EC 6.3.2.-, 6.3.2.5), encoded by ERR2230129.contigs.RAST.CDS.1628.
- N-((R)-4-Phosphopantothenoyl)-L-cysteine + H+ => CO2 + Pantetheine 4-phosphate in the cytosol. Phosphopantothenoylcysteine Decarboxylase (EC 4.1.1.36), encoded by ERR2230129.contigs.RAST.CDS.1628 and ERR2230129.contigs.RAST.CDS.1629.
- ATP + H+ + Pantetheine 4-phosphate => Dephospho-CoA + Diphosphate in the cytosol. Phosphopantetheine Adenylyltransferase (Ec 2.7.7.3), encoded by ERR2230129.contigs.RAST.CDS.1485.
- ATP + Dephospho-CoA => ADP + CoA + H+ in the cytosol. Dephospho Coenzyme A Kinase (EC 2.7.1.24), encoded by ERR2230129.contigs.RAST.CDS.271.
- D-4-Phosphopantothenate + CTP + L-cysteine => N-((R)-4-Phosphopantothenoyl)-L-cysteine + CMP + H+ + Diphosphate in the cytosol. (R)-4-Phosphopantothenate:L-Cysteine Ligase Ec:6.3.2.5, encoded by ERR2230129.contigs.RAST.CDS.1628.

Genes: ERR2230129.contigs.RAST.CDS.241, ERR2230129.contigs.RAST.CDS.271, ERR2230129.contigs.RAST.CDS.2102, ERR2230129.contigs.RAST.CDS.1479, ERR2230129.contigs.RAST.CDS.2416, ERR2230129.contigs.RAST.CDS.1628, ERR2230129.contigs.RAST.CDS.1629, ERR2230129.contigs.RAST.CDS.1485